Organism: Cucumis sativus
Source: MapMan bin assignment (MapMan store resource 536)

Genes assigned to this bin (1):
- csav3_3g002590

MapMan bin: RNA processing > RNA modification > mRNA polyadenylation > Cleavage and Polyadenylation Specificity Factor (CPSF) complex > ubiquitin ligase component PQT3/MPE1
Identifier: 16.2.2.2.8
Parent bin: RNA processing > RNA modification > mRNA polyadenylation > Cleavage and Polyadenylation Specificity Factor (CPSF) complex
